# Inositol phosphate metabolism - Brettanomyces nanus
KEGG pathway bnn00562
Organism: Brettanomyces nanus (Eukaryotes > Fungi > Ascomycetes > Pichiomycetes)
The steps and any description are KEGG's general ones. This genome's genes are matched to them by orthology.
Class: Metabolism > Carbohydrate metabolism

Inositol phosphate metabolism, PI=> PIP2 => Ins(1,4,5)P3 => Ins(1,3,4,5)P4 (module M00130, partly present):
Step 1: 1-Phosphatidyl-D-myo-inositol => 1-Phosphatidyl-1D-myo-inositol 4-phosphate. ATP + 1-Phosphatidyl-D-myo-inositol <=> ADP + 1-Phosphatidyl-1D-myo-inositol 4-phosphate (R03361, EC 2.7.1.67). Catalysed by phosphatidylinositol 4-kinase A: FOA43_004017; phosphatidylinositol 4-kinase B: FOA43_000289.
Step 2: 1-Phosphatidyl-1D-myo-inositol 4-phosphate => 1-Phosphatidyl-D-myo-inositol 4,5-bisphosphate. ATP + 1-Phosphatidyl-1D-myo-inositol 4-phosphate <=> ADP + 1-Phosphatidyl-D-myo-inositol 4,5-bisphosphate (R03469, EC 2.7.1.68). Catalysed by 1-phosphatidylinositol-4-phosphate 5-kinase: FOA43_003621.
Step 3: 1-Phosphatidyl-D-myo-inositol 4,5-bisphosphate => D-myo-Inositol 1,4,5-trisphosphate. 1-Phosphatidyl-D-myo-inositol 4,5-bisphosphate + H2O <=> D-myo-Inositol 1,4,5-trisphosphate + 1,2-Diacyl-sn-glycerol (R03435, EC 3.1.4.11). Catalysed by phosphatidylinositol phospholipase C, delta: FOA43_002008.
Step 4: D-myo-Inositol 1,4,5-trisphosphate => 1D-myo-Inositol 1,3,4,5-tetrakisphosphate. Reaction R03433. No gene is listed for this step.

Further reactions:
1D-myo-Inositol 1,3,4,5-tetrakisphosphate => 1D-myo-Inositol 1,3,4-trisphosphate. 1D-myo-Inositol 1,3,4,5-tetrakisphosphate + H2O <=> 1D-myo-Inositol 1,3,4-trisphosphate + Orthophosphate (R03430, EC 3.1.3.56). Catalysed by inositol polyphosphate 5-phosphatase INPP5J/K: FOA43_003781.
1D-myo-Inositol 1,3,4,6-tetrakisphosphate => 1D-myo-Inositol 1,3,4,5,6-pentakisphosphate. ATP + 1D-myo-Inositol 1,3,4,6-tetrakisphosphate <=> ADP + 1D-myo-Inositol 1,3,4,5,6-pentakisphosphate (R03478, EC 2.7.1.140). Catalysed by inositol-polyphosphate multikinase: FOA43_003812.
1D-myo-Inositol 1,3,4,5,6-pentakisphosphate => Phytic acid. Phytic acid + ADP <=> 1D-myo-Inositol 1,3,4,5,6-pentakisphosphate + ATP (R05202, EC 2.7.1.158). Catalysed by inositol-pentakisphosphate 2-kinase: FOA43_002535.
1-Phosphatidyl-D-myo-inositol => Inositol 1-phosphate. 1-Phosphatidyl-D-myo-inositol + H2O <=> Inositol 1-phosphate + 1,2-Diacyl-sn-glycerol (R03332, EC 3.1.4.11, 4.6.1.13). Catalysed by 1-phosphatidylinositol phosphodiesterase: FOA43_002287; phosphatidylinositol phospholipase C, delta: FOA43_002008.
Glycerone phosphate => D-Glyceraldehyde 3-phosphate. D-Glyceraldehyde 3-phosphate <=> Glycerone phosphate (R01015, EC 5.3.1.1). Catalysed by triosephosphate isomerase (TIM): TPI1 (FOA43_000729).
myo-Inositol => D-Glucuronate. myo-Inositol + Oxygen <=> D-Glucuronate + H2O (R01184, EC 1.13.99.1). Catalysed by inositol oxygenase: FOA43_001737.
myo-Inositol => 1-Phosphatidyl-D-myo-inositol. CDP-diacylglycerol + myo-Inositol <=> CMP + 1-Phosphatidyl-D-myo-inositol (R01802, EC 2.7.8.11). Catalysed by CDP-diacylglycerol--inositol 3-phosphatidyltransferase: FOA43_000737.
1-Phosphatidyl-D-myo-inositol => 1-Phosphatidyl-1D-myo-inositol 3-phosphate. ATP + 1-Phosphatidyl-D-myo-inositol <=> ADP + 1-Phosphatidyl-1D-myo-inositol 3-phosphate (R03362, EC 2.7.1.137). Catalysed by phosphatidylinositol 3-kinase: FOA43_001896.
1-Phosphatidyl-1D-myo-inositol 3-phosphate => 1-Phosphatidyl-D-myo-inositol. 1-Phosphatidyl-1D-myo-inositol 3-phosphate + H2O <=> 1-Phosphatidyl-D-myo-inositol + Orthophosphate (R03363, EC 3.1.3.67). Catalysed by phosphatidylinositol-3,4,5-trisphosphate 3-phosphatase and dual-specificity protein phosphatase PTEN: FOA43_004118.
Phosphatidylinositol-3,4,5-trisphosphate => 1-Phosphatidyl-D-myo-inositol 4,5-bisphosphate. Phosphatidylinositol-3,4,5-trisphosphate + H2O <=> 1-Phosphatidyl-D-myo-inositol 4,5-bisphosphate + Orthophosphate (R04513, EC 3.1.3.67). Catalysed by phosphatidylinositol-3,4,5-trisphosphate 3-phosphatase and dual-specificity protein phosphatase PTEN: FOA43_004118.
1-Phosphatidyl-D-myo-inositol 4,5-bisphosphate => 1-Phosphatidyl-1D-myo-inositol 4-phosphate. 1-Phosphatidyl-D-myo-inositol 4,5-bisphosphate + H2O <=> 1-Phosphatidyl-1D-myo-inositol 4-phosphate + Orthophosphate (R04404, EC 3.1.3.36). Catalysed by synaptojanin: FOA43_002829, FOA43_000960.
1-Phosphatidyl-1D-myo-inositol 3-phosphate => 1-Phosphatidyl-1D-myo-inositol 3,5-bisphosphate. ATP + 1-Phosphatidyl-1D-myo-inositol 3-phosphate <=> ADP + 1-Phosphatidyl-1D-myo-inositol 3,5-bisphosphate (R05802, EC 2.7.1.150). Catalysed by 1-phosphatidylinositol-3-phosphate 5-kinase: FOA43_001940.
1-Phosphatidyl-1D-myo-inositol 3,5-bisphosphate => 1-Phosphatidyl-1D-myo-inositol 5-phosphate. 1-Phosphatidyl-1D-myo-inositol 3,5-bisphosphate + H2O <=> 1-Phosphatidyl-1D-myo-inositol 5-phosphate + Orthophosphate (R10928, EC 3.1.3.95). Catalysed by myotubularin-related protein 6/7/8: FOA43_002327.
Phosphatidylinositol-3,4,5-trisphosphate => 1-Phosphatidyl-1D-myo-inositol 3,4-bisphosphate. Phosphatidylinositol-3,4,5-trisphosphate + H2O <=> 1-Phosphatidyl-1D-myo-inositol 3,4-bisphosphate + Orthophosphate (R09827, EC 3.1.3.36). Catalysed by synaptojanin: FOA43_002829, FOA43_000960.
1-Phosphatidyl-1D-myo-inositol 3,5-bisphosphate => 1-Phosphatidyl-1D-myo-inositol 3-phosphate. 1-Phosphatidyl-1D-myo-inositol 3,5-bisphosphate + H2O <=> 1-Phosphatidyl-1D-myo-inositol 3-phosphate + Orthophosphate (R12124, EC 3.1.3.-). Catalysed by phosphatidylinositol 3,5-bisphosphate 5-phosphatase: FIG4 (FOA43_003278).
1-Phosphatidyl-1D-myo-inositol 4-phosphate => 1-Phosphatidyl-D-myo-inositol. 1-Phosphatidyl-1D-myo-inositol 4-phosphate + H2O <=> 1-Phosphatidyl-D-myo-inositol + Orthophosphate (R11680, EC 3.1.3.-). Catalysed by phosphatidylinositol 4-phosphatase: FOA43_001342.
D-myo-Inositol 1,4,5-trisphosphate => 1D-myo-Inositol 1,4-bisphosphate. D-myo-Inositol 1,4,5-trisphosphate + H2O <=> 1D-myo-Inositol 1,4-bisphosphate + Orthophosphate (R03394, EC 3.1.3.56). Catalysed by inositol polyphosphate 5-phosphatase INPP5J/K: FOA43_003781.
D-myo-Inositol 1,4,5-trisphosphate => 1D-myo-Inositol 1,4,5,6-tetrakisphosphate. ATP + D-myo-Inositol 1,4,5-trisphosphate <=> ADP + 1D-myo-Inositol 1,4,5,6-tetrakisphosphate (R05800, EC 2.7.1.151). Catalysed by inositol-polyphosphate multikinase: FOA43_003812.
1D-myo-Inositol 1,4,5,6-tetrakisphosphate => 1D-myo-Inositol 1,3,4,5,6-pentakisphosphate. ATP + 1D-myo-Inositol 1,4,5,6-tetrakisphosphate <=> ADP + 1D-myo-Inositol 1,3,4,5,6-pentakisphosphate (R05801, EC 2.7.1.151). Catalysed by inositol-polyphosphate multikinase: FOA43_003812.
D-Glucose 6-phosphate <=> 1D-myo-Inositol 3-phosphate (R07324, EC 5.5.1.4). Catalysed by myo-inositol-1-phosphate synthase: INO1 (FOA43_003707).
